Taurine and hypotaurine metabolism in Culex quinquefasciatus
Subsystem of Path2Models BMID000000141277, a genome-scale metabolic model of Culex quinquefasciatus. It holds 7 reactions and 16 genes.
The model assigns no subsystems; reactions are grouped by the KEGG pathway of their KEGG reaction, so a group may be only a fragment of its pathway. Arrows are two-way because the pipeline did not curate directions.

1. L-glutamate:NAD+ oxidoreductase (deaminating) (MNXR32818_i), EC 1.4.1.2, 1.4.1.3, 1.4.1.4
   H2O + NAD(+) + L-glutamate ⇌ H(+) + NADH(2-) + NH4(+) + 2-oxoglutarate  (intracellular)
   Genes: CpipJ_CPIJ008658 or CpipJ_CPIJ014605 or CpipJ_CPIJ007345

2. L-Alanine:NAD+ oxidoreductase (deaminating) (MNXR621_i), EC 1.4.1.1
   H2O + L-alanine zwitterion + NAD(+) ⇌ H(+) + NADH(2-) + NH4(+) + pyruvate  (intracellular)
   Genes: CpipJ_CPIJ002835 or CpipJ_CPIJ005222 or CpipJ_CPIJ012673 or CpipJ_CPIJ014256 or CpipJ_CPIJ017506

3. L-Cysteine:oxygen oxidoreductase (MNXR1352_i), EC 1.13.11.20
   H(+) + 3-sulfino-L-alanine ⇌ dioxygen + L-cysteine zwitterion  (intracellular)
   Genes: CpipJ_CPIJ020056

4. Cysteamine:oxygen oxidoreductase (MNXR1342_i), EC 1.13.11.19
   H(+) + hypotaurine zwitterion ⇌ cysteaminium + dioxygen  (intracellular)
   Genes: CpipJ_CPIJ004549

5. 3-Sulfo-L-alanine carboxy-lyase (taurine-forming) (MNXR3211_i), EC 4.1.1.-, 4.1.1.15, 4.1.1.29
   H(+) + L-cysteate(1-) ⇌ CO(2) + taurine  (intracellular)
   Genes: CpipJ_CPIJ010034 or CpipJ_CPIJ018101

6. 3-Sulfino-L-alanine carboxy-lyase (MNXR215_i), EC 4.1.1.15, 4.1.1.29
   H(+) + 3-sulfino-L-alanine ⇌ CO(2) + hypotaurine zwitterion  (intracellular)
   Genes: CpipJ_CPIJ010034 or CpipJ_CPIJ018101

7. (5-L-glutamyl)-peptide:taurine 5-glutamyltransferase (MNXR59275_i), EC 2.3.2.2
   taurine + (5-L-Glutamyl)-peptide ⇌ a peptide + 5-Glutamyl-taurine  (intracellular)
   Genes: CpipJ_CPIJ003185 or CpipJ_CPIJ003186 or CpipJ_CPIJ016229 or CpipJ_CPIJ017721

Genes: CpipJ_CPIJ008658, CpipJ_CPIJ014605, CpipJ_CPIJ007345, CpipJ_CPIJ020056, CpipJ_CPIJ010034, CpipJ_CPIJ018101, CpipJ_CPIJ004549, CpipJ_CPIJ003185, CpipJ_CPIJ003186, CpipJ_CPIJ016229, CpipJ_CPIJ017721, CpipJ_CPIJ002835, CpipJ_CPIJ005222, CpipJ_CPIJ012673, CpipJ_CPIJ014256, CpipJ_CPIJ017506